Organism: Baekduia soli BR7-21, genome GCF_007970665.1 (Actinomycetota); 8 of 8 orthologous groups of one pathway present.

- Zwf, Glucose-6-phosphate dehydrogenase (COG0364; EC 1.1.1.49): FSW04_RS08775 (WP_146918365.1, 517 aa), FSW04_RS10880 (WP_146919140.1, 466 aa), FSW04_RS24955 (WP_146923210.1, 512 aa)
  D-glucose 6-phosphate + NADP(+) = 6-phospho-D-glucono-1,5-lactone + NADPH + H(+)
- Pgl, 6-phosphogluconolactonase (COG0363; EC 3.1.1.31): FSW04_RS08760 (WP_146918359.1, 222 aa), FSW04_RS25360 (WP_146923368.1, 286 aa)
  6-phospho-D-glucono-1,5-lactone + H2O = 6-phospho-D-gluconate + H(+)
- Gnd, 6-phosphogluconate dehydrogenase (COG0362; EC 1.1.1.44): FSW04_RS00065 (WP_146914964.1, 481 aa), FSW04_RS25420 (WP_267128274.1, 288 aa)
  6-phospho-D-gluconate + NADP(+) = D-ribulose 5-phosphate + CO2 + NADPH
- Rpe, Ribulose-5-phosphate 3-epimerase (COG0036; EC 5.1.3.1): FSW04_RS14355 (WP_146920400.1, 219 aa)
  D-ribulose 5-phosphate = D-xylulose 5-phosphate
- RpiA, Ribose 5-phosphate isomerase A (COG0120; EC 5.3.1.6): FSW04_RS09530 (WP_146918635.1, 221 aa)
  aldehydo-D-ribose 5-phosphate = D-ribulose 5-phosphate
- RpiB, Ribose 5-phosphate isomerase B (COG0698; EC 5.3.1.6): FSW04_RS09100 (WP_146918484.1, 150 aa), FSW04_RS15750 (WP_146920915.1, 148 aa)
  aldehydo-D-ribose 5-phosphate = D-ribulose 5-phosphate
- TktA, Transketolase (COG0021; EC 2.2.1.1): FSW04_RS04395 (WP_146916667.1, 675 aa)
  D-sedoheptulose 7-phosphate + D-glyceraldehyde 3-phosphate = aldehydo-D-ribose 5-phosphate + D-xylulose 5-phosphate
- TalB, Transaldolase (COG0176; EC 2.2.1.2): FSW04_RS07190 (WP_146917782.1, 365 aa), FSW04_RS26965 (WP_267128297.1, 732 aa), FSW04_RS27800 (WP_267128298.1, 164 aa)
  D-sedoheptulose 7-phosphate + D-glyceraldehyde 3-phosphate = D-erythrose 4-phosphate + beta-D-fructose 6-phosphate

Pathway or system: Pentose phosphate pathway.
